Organism: Rattus norvegicus (translated from human by orthology)

Regulation collected from pathway and interaction resources:
- Dapk2 acts on [this gene product] [HPRD, PhosphoPoint; PMID 10376525]
- Signalling regulators without a cited paper, each inhibits [this gene product]: A6ICC9, Cast, Phgdh, Prkacb, Prkar1a, Prkar1b, Prkar2a, Prkar2b [Wang]
- Signalling regulators without a cited paper, each activates [this gene product]: Capn2, Capns1, Il4, Lyz2 [Wang]; Mylk, Rock1 [Cui2007, Wang]
- Binding partners, no direction known: Mef2c [Cui2007, Wang]

Target: Mlc1
Identifier: D4ABB2